Organism: Devosia enhydra. Proteins placed by automatic annotation (unreviewed entries).

Sub-pathway: 1-deoxy-D-xylulose 5-phosphate from D-glyceraldehyde 3-phosphate and pyruvate
Step 1 of 1: 1-deoxy-D-xylulose-5-phosphate synthase (EC 2.2.1.7). Genes: dxs (SAMN02983003_1787, A0A1K2HYL8)
  D-glyceraldehyde 3-phosphate + pyruvate + H(+) = 1-deoxy-D-xylulose 5-phosphate + CO2 [RHEA:12605]

Pathway: 1-deoxy-D-xylulose 5-phosphate biosynthesis (metabolic intermediate biosynthesis) in Devosia enhydra.
